Pathway: Protein export - Fluviibacter phosphoraccumulans
KEGG pathway fpho03060
Organism: Fluviibacter phosphoraccumulans (Prokaryotes > Bacteria > Betaproteobacteria > Fluviibacter)
Genes are placed on KEGG's reference pathway by orthology. The organism may not use every step.
Only part of this genome's gene assignments is listed here.
Class: Genetic Information Processing > Folding, sorting and degradation

The protein export is the active transport of proteins from the cytoplasm to the exterior of the cell, or to the periplasmic compartment in Gram-negative bacteria. The sec dependent pathway is the general protein export system that transports newly synthesized proteins into or across the cell membrane. The translocation channel is formed from a conserved trimeric membrane protein complex, called the Sec61/SecY complex. The twin-arginine translocation (Tat) pathway is another protein transport system that transports folded proteins in bacteria, archaea, and chloroplasts. Many Tat systems comprise three functionally different membrane proteins, TatA, TatB, and TatC, but TatA and TatE seem to have overlapping functions, with TatA having by far the more important role.

## Genes
  SHINM1_012860: arsenical pump-driving ATPase [K01551; EC 7.3.2.7, 7.3.-.-]
  secA (SHINM1_017150): protein translocase subunit SecA [K03070; EC 7.4.2.8]
  secB (SHINM1_001490): preprotein translocase subunit SecB [K03071]
  secD (SHINM1_015840): preprotein translocase subunit SecD [K03072]
  secE (SHINM1_019130): preprotein translocase subunit SecE [K03073]
  secF (SHINM1_015850): preprotein translocase subunit SecF [K03074]
  secG (SHINM1_004750): preprotein translocase subunit SecG [K03075]
  secY (SHINM1_018800): preprotein translocase subunit SecY [K03076]
  lepB (SHINM1_009820): signal peptidase I [K03100; EC 3.4.21.89]
  lspA (SHINM1_012470): lipoprotein signal peptidase [K03101; EC 3.4.23.36]
  ffh (SHINM1_001680): signal recognition particle protein [K03106; EC 3.6.5.4]
  tatB (SHINM1_013220): sec-independent protein translocase protein TatB [K03117]
  tatC (SHINM1_013210): sec-independent protein translocase protein TatC [K03118]
  yajC (SHINM1_015830): preprotein translocase subunit YajC [K03210]
  yidC (SHINM1_020270): YidC/Oxa1 family membrane protein insertase [K03217]
